Valine, leucine and isoleucine degradation in Planktothrix mougeotii
Subsystem of Planktothrix_mougeotii_NIVA-CYA_405_net_KBase_model (jackmeersman/ComputationalBiologyResearch), a genome-scale metabolic model of Planktothrix mougeotii. It holds 4 reactions and 2 genes.
The model file names no subsystems; reactions are grouped by the subsystem or pathway that their identifiers have in BiGG, VMH, KEGG or MetaCyc, so a group may be only a fragment of its pathway.

- 2-Oxoglutarate + L-Isoleucine ⇌ L-Glutamate + 3MOP in the cytosol_0. L-Isoleucine:2-oxoglutarate aminotransferase (EC 2.6.1.42), encoded by kb|g.215939.CDS.3943.
- 2-Oxoglutarate + L-Valine ⇌ L-Glutamate + 3-Methyl-2-oxobutanoate in the cytosol_0. L-Valine:2-oxoglutarate aminotransferase (EC 2.6.1.42, 2.6.1.6), encoded by kb|g.215939.CDS.3943.
- 2-Oxoglutarate + L-Leucine ⇌ L-Glutamate + 4MOP in the cytosol_0. L-Leucine:2-oxoglutarate aminotransferase (EC 2.6.1.42, 2.6.1.6, 2.6.1.67), encoded by kb|g.215939.CDS.3943.
- L-Leucine ⇌ L-beta-Leucine in the cytosol_0. (2S)-alpha-Leucine 2,3-aminomutase (EC 5.4.3.7), encoded by kb|g.215939.CDS.795.

Genes: kb|g.215939.CDS.3943, kb|g.215939.CDS.795